EMBL GEMs Gracilibacillus kekensis CGMCC 1 10681: Cell Envelope Biosynthesis
Organism: Gracilibacillus kekensis CGMCC 1 10681
58 reactions and 35 genes.
The model file names no subsystems; reactions are grouped by the subsystem or pathway that their identifiers have in BiGG, VMH, KEGG or MetaCyc, so a group may be only a fragment of its pathway.

reaction | equation | compartment | EC | gene rule | PMID
D-alanine-D-alanine ligase (reversible) | 2 D-Alanine + ATP <-> ADP + D-Alanyl-D-alanine + H+ + Phosphate | cytosol | 6.3.2.4 | WP_073203249.1 | -
UDP-N-acetylmuramoyl-L-alanyl-D-glutamyl-meso-2,6-diaminopimeloyl-D-alanyl-D-alanine synthetase | D-Alanyl-D-alanine + ATP + UDP-N-acetylmuramoyl-L-alanyl-D-gamma-glutamyl-meso-2,6-diaminopimelate -> ADP + H+ + Phosphate + UDP-N-acetylmuramoyl-L-alanyl-D-glutamyl-meso-2,6-diaminopimeloyl-D-alanyl-D-alanine | cytosol | 6.3.2.10 | WP_073203250.1 | -
Phospho-N-acetylmuramoyl-pentapeptide-transferase (meso-2,6-diaminopimelate) | Undecaprenyl phosphate + UDP-N-acetylmuramoyl-L-alanyl-D-glutamyl-meso-2,6-diaminopimeloyl-D-alanyl-D-alanine -> Undecaprenyl-diphospho-N-acetylmuramoyl-L-alanyl-D-glutamyl-meso-2,6-diaminopimeloyl-D-alanyl-D-alanine + UMP | cytosol | 2.7.8.13 | WP_073201788.1 | -
UDP-N-acetylglucosamine-N-acetylmuramyl-(pentapeptide)pyrophosphoryl-undecaprenol N-acetylglucosamine transferase | UDP-N-acetyl-D-glucosamine + Undecaprenyl-diphospho-N-acetylmuramoyl-L-alanyl-D-glutamyl-meso-2,6-diaminopimeloyl-D-alanyl-D-alanine -> H+ + Undecaprenyl-diphospho-N-acetylmuramoyl-(N-acetylglucosamine)-L-ala-D-glu-meso-2,6-diaminopimeloyl-D-ala-D-ala + UDP | cytosol | 2.4.1.227 | WP_073198996.1 | -
PBP substrate translocator | Undecaprenyl-diphospho-N-acetylmuramoyl-(N-acetylglucosamine)-L-ala-D-glu-meso-2,6-diaminopimeloyl-D-ala-D-ala [cytosol] <-> Undecaprenyl-diphospho-N-acetylmuramoyl-(N-acetylglucosamine)-L-ala-D-glu-meso-2,6-diaminopimeloyl-D-ala-D-ala [extracellular space] | several | - | WP_073201792.1 | -
Murein polymerizing transglycosylase 2 (three linked units) | Two linked disacharide pentapeptide murein units (uncrosslinked, middle of chain) + Undecaprenyl-diphospho-N-acetylmuramoyl-(N-acetylglucosamine)-L-ala-D-glu-meso-2,6-diaminopimeloyl-D-ala-D-ala -> H+ + Three linked disacharide pentapeptide murein units (uncrosslinked, middle of chain) + Undecaprenyl diphosphate | extracellular space | - | WP_073198580.1 | -
Murein crosslinking transpeptidase 1A:(A2pm->D-ala) (periplasm) | Three linked disacharide pentapeptide murein units (uncrosslinked, middle of chain) -> 2 D-Alanine + Three disacharide linked murein units (pentapeptide crosslinked tetrapeptide (A2pm->D-ala) tetrapeptide corsslinked tetrapeptide (A2pm->D-ala)) (middle of chain) | extracellular space | - | WP_073198580.1 | -
Murein D,D-carboxypeptidase (murein5px4px4p) (periplasm) | H2O + Three disacharide linked murein units (pentapeptide crosslinked tetrapeptide (A2pm->D-ala) tetrapeptide corsslinked tetrapeptide (A2pm->D-ala)) (middle of chain) -> D-Alanine + Three disacharide linked murein units (tetrapeptide crosslinked tetrapeptide (A2pm->D-ala) & tetrapeptide corsslinked tetrapeptide (A2pm->D-ala)) (middle of chain) | extracellular space | 3.4.16.4 | WP_073202144.1 or WP_073202155.1 | -
Undecaprenyl-diphosphatase (periplasm) | H2O + Undecaprenyl diphosphate -> H+ + Phosphate + Undecaprenyl phosphate | extracellular space | - | WP_073198665.1 | -
Murein polymerizing transglycosylase | 2 Undecaprenyl-diphospho-N-acetylmuramoyl-(N-acetylglucosamine)-L-ala-D-glu-meso-2,6-diaminopimeloyl-D-ala-D-ala -> 2 H+ + Two linked disacharide pentapeptide murein units (uncrosslinked, middle of chain) + 2 Undecaprenyl diphosphate | extracellular space | - | WP_073198580.1 | -
Murein crosslinking transpeptidase 1A:(A2pm->D-ala) (periplasm) | Two linked disacharide pentapeptide murein units (uncrosslinked, middle of chain) -> D-Alanine + Two disacharide linked murein units, pentapeptide crosslinked tetrapeptide (A2pm->D-ala) (middle of chain) | extracellular space | - | WP_073198580.1 | -
Murein D,D-carboxypeptidase (murein5px4p) (periplasm) | H2O + Two disacharide linked murein units, pentapeptide crosslinked tetrapeptide (A2pm->D-ala) (middle of chain) -> D-Alanine + Two disacharide linked murein units, tetrapeptide corsslinked tetrapeptide (A2pm->D-ala) (middle of chain) | extracellular space | 3.4.16.4 | WP_073202144.1 or WP_073202155.1 | -
Murein crosslinking transpeptidase 1B:(A2pm->A2pm) (periplasm) | Two linked disacharide pentapeptide murein units (uncrosslinked, middle of chain) -> D-Alanyl-D-alanine + Two disacharide linked murein units, pentapeptide corsslinked tripeptide (A2pm->A2pm) (middle of chain) | extracellular space | - | WP_073198580.1 | -
Murein D,D-carboxypeptidase (murein5p5p) (periplasm) | H2O + Two linked disacharide pentapeptide murein units (uncrosslinked, middle of chain) -> D-Alanine + Two linked disacharide pentapeptide and tetrapeptide murein units (uncrosslinked, middle of chain) | extracellular space | 3.4.16.4 | WP_073202144.1 or WP_073202155.1 | -
Murein D,D-carboxypeptidase (murein5p4p) (periplasm) | H2O + Two linked disacharide pentapeptide and tetrapeptide murein units (uncrosslinked, middle of chain) -> D-Alanine + Two linked disacharide tetrapeptide murein units (uncrosslinked, middle of chain) | extracellular space | 3.4.16.4 | WP_073202144.1 or WP_073202155.1 | -
Ethanolamine ammonia-lyase | Ethanolamine -> Acetaldehyde + Ammonium | cytosol | 4.3.1.7 | - | -
Fatty-acid-CoA thioesterase (tetradecenoate) | H2O + Tetradecenoyl-CoA (n-C14:1CoA) -> CoA + H+ + Tetradecenoate (n-C14:1) | cytosol | - | - | -
Acyl-[acyl-carrier-protein] synthetase  (n-C14:1) | Acyl carrier protein + ATP + Tetradecenoate (n-C14:1) -> AMP + Diphosphate + Cis-tetradec-7-enoyl-[acyl-carrier protein] (n-C14:1) | cytosol | 6.2.1.20 | - | -
3-oxoacyl-[acyl-carrier-protein] synthase (n-C16:1) | H+ + Malonyl-[acyl-carrier protein] + Cis-tetradec-7-enoyl-[acyl-carrier protein] (n-C14:1) -> 3-oxo-cis-palm-9-eoyl-[acyl-carrier protein] + Acyl carrier protein + CO2 | cytosol | 2.3.1.41 | - | -
3-oxoacyl-[acyl-carrier-protein] reductase (n-C16:1) | 3-oxo-cis-palm-9-eoyl-[acyl-carrier protein] + H+ + NADPH -> (R)-3-hydroxy-cis-palm-9-eoyl-[acyl-carrier protein] + NADP+ | cytosol | 1.1.1.100 | WP_073198697.1 or WP_073199361.1 or WP_073201937.1 or WP_073203153.1 | -
3-hydroxyacyl-[acyl-carrier-protein] dehydratase (n-C16:1) | (R)-3-hydroxy-cis-palm-9-eoyl-[acyl-carrier protein] -> H2O + Trans-3-cis-9-palmitoleoyl-[acyl-carrier protein] | cytosol | 4.2.1.61 | - | -
Enoyl-[acyl-carrier-protein] reductase (NADH) (n-C16:1) | H+ + NADH + Trans-3-cis-9-palmitoleoyl-[acyl-carrier protein] -> Cis-hexadec-9-enoyl-[acyl-carrier protein] (n-C16:1) + NAD+ | cytosol | 1.3.1.9 | - | -
Acyl-[acyl-carrier-protein] synthetase  (n-C16:0) | Acyl carrier protein + ATP + Hexadecanoate (n-C16:0) -> AMP + Palmitoyl-ACP (n-C16:0ACP) + Diphosphate | cytosol | 6.2.1.20 | - | -
Acyl-[acyl-carrier-protein] synthetase  (n-C16:1) | Acyl carrier protein + ATP + Hexadecenoate (n-C16:1) -> AMP + Cis-hexadec-9-enoyl-[acyl-carrier protein] (n-C16:1) + Diphosphate | cytosol | - | - | -
Acyl-[acyl-carrier-protein] synthetase  (n-C18:1) | Acyl carrier protein + ATP + Octadecenoate (n-C18:1) -> AMP + Cis-octadec-11-enoyl-[acyl-carrier protein] (n-C18:1) + Diphosphate | cytosol | - | - | -
Acyl-[acyl-carrier-protein] synthetase  (n-C18:0) | Acyl carrier protein + ATP + Octadecanoate (n-C18:0) -> AMP + Octadecanoyl-ACP (n-C18:0ACP) + Diphosphate | cytosol | 6.2.1.20 | - | -
Fatty-acid-CoA thioesterase (hexadecanoate) | H2O + Palmitoyl-CoA (n-C16:0CoA) -> CoA + H+ + Hexadecanoate (n-C16:0) | cytosol | 3.1.2.22 | WP_073200091.1 | -
Fatty-acid-CoA ligase (hexadecenoate transport via vectoral Co-A coupling) | ATP [cytosol] + CoA [cytosol] + H+ [periplasm] + Hexadecenoate (n-C16:1) [periplasm] -> AMP [cytosol] + H+ [cytosol] + Hexadecenoyl-CoA (n-C16:1CoA) [cytosol] + Diphosphate [cytosol] | several | - | - | -
Fatty-acid-CoA thioesterase (hexadecenoate) | H2O + Hexadecenoyl-CoA (n-C16:1CoA) -> CoA + H+ + Hexadecenoate (n-C16:1) | cytosol | - | WP_073200091.1 | -
Glucosamine-1-phosphate N-acetyltransferase | Acetyl-CoA + D-Glucosamine 1-phosphate -> N-Acetyl-D-glucosamine 1-phosphate + CoA + H+ | cytosol | 2.3.1.157 | WP_073203391.1 | -
UDP-N-acetylglucosamine diphosphorylase | N-Acetyl-D-glucosamine 1-phosphate + H+ + UTP -> Diphosphate + UDP-N-acetyl-D-glucosamine | cytosol | 2.7.7.23 | WP_073203391.1 | -
UDP-N-acetylglucosamine 1-carboxyvinyltransferase | Phosphoenolpyruvate + UDP-N-acetyl-D-glucosamine -> Phosphate + UDP-N-acetyl-3-O-(1-carboxyvinyl)-D-glucosamine | cytosol | 2.5.1.7 | WP_073199534.1 or WP_073199582.1 | -
UDP-N-acetylenolpyruvoylglucosamine reductase | H+ + NADPH + UDP-N-acetyl-3-O-(1-carboxyvinyl)-D-glucosamine -> NADP+ + UDP-N-acetylmuramate | cytosol | 1.3.1.98 | WP_073202923.1 | -
UDP-N-acetylmuramoyl-L-alanine synthetase | L-Alanine + ATP + UDP-N-acetylmuramate -> ADP + H+ + Phosphate + UDP-N-acetylmuramoyl-L-alanine | cytosol | 6.3.2.8 | WP_073201350.1 | -
UDP-N-acetylmuramoyl-L-alanyl-D-glutamate synthetase | ATP + D-Glutamate + UDP-N-acetylmuramoyl-L-alanine -> ADP + H+ + Phosphate + UDP-N-acetylmuramoyl-L-alanyl-D-glutamate | cytosol | 6.3.2.9 | WP_073201789.1 | -
UDP-N-acetylmuramoyl-L-alanyl-D-glutamyl-meso-2,6-diaminopimelate synthetase | Meso-2,6-Diaminoheptanedioate + ATP + UDP-N-acetylmuramoyl-L-alanyl-D-glutamate -> ADP + H+ + Phosphate + UDP-N-acetylmuramoyl-L-alanyl-D-gamma-glutamyl-meso-2,6-diaminopimelate | cytosol | 6.3.2.13 | WP_073201787.1 | -
Alpha-D-glucose cytidylyltransferase | CTP + D-Glucose 1-phosphate + H+ <-> Diphosphate + CDP-glucose | cytosol | 2.7.7.33 | - | -
CDP glucose 4 6 dehydratase | CDP-glucose -> H2O + CDP-4-dehydro-6-deoxy-D-glucose | cytosol | 4.2.1.45 | - | -
CDP 4 dehydro 6 deoxyglucose reductase | H+ + NADH + CDP-4-dehydro-6-deoxy-D-glucose -> H2O + NAD+ + CDP-4-dehydro-3-6-dideoxy-D-glucose | cytosol | - | - | -
CDP abequose synthase | H+ + NADH + CDP-4-dehydro-3-6-dideoxy-D-glucose -> NAD+ + CDP-abequose | cytosol | - | - | -
Abequosyl transferase | CDP-abequose + Undecaprenyl diphosphate galactose-rhamnose-mannose -> CDP + H+ + Undecaprenyl diphosphate galactose-rhamnose-mannose-abequose | cytosol | - | - | -
O-antigen Acetyl-Transferase | Acetyl-CoA + Undecaprenyl diphosphate galactose-rhamnose-mannose-abequose -> CoA + Undecaprenyl diphosphate galactose-rhamnose-mannose-abequose-acetyl | cytosol | - | - | -
Glucose-1-phosphate thymidylyltransferase | DTTP + D-Glucose 1-phosphate + H+ -> DTDPglucose + Diphosphate | cytosol | 2.7.7.24 | WP_073199384.1 | -
DTDPglucose 4,6-dehydratase | DTDPglucose -> DTDP-4-dehydro-6-deoxy-D-glucose + H2O | cytosol | 4.2.1.46 | WP_073199378.1 or WP_073199850.1 or WP_073201760.1 | -
DTDP-4-dehydrorhamnose 3,5-epimerase | DTDP-4-dehydro-6-deoxy-D-glucose -> DTDP-4-dehydro-6-deoxy-L-mannose | cytosol | 5.1.3.13 | WP_073199382.1 | -
DTDP-4-dehydrorhamnose reductase | DTDP-4-dehydro-6-deoxy-L-mannose + H+ + NADPH -> DTDP-L-rhamnose + NADP+ | cytosol | 1.1.1.133 | WP_073199380.1 | -
Rhamnosyl transferase | DTDP-L-rhamnose + Undecaprenyl diphosphate galactose -> DTDP + H+ + Undecaprenyl diphosphate galactose-rhamnose | cytosol | - | - | -
Mannosyl transferase | GDP-D-mannose + Undecaprenyl diphosphate galactose-rhamnose -> GDP + H+ + Undecaprenyl diphosphate galactose-rhamnose-mannose | cytosol | - | - | -
UTP-glucose-1-phosphate uridylyltransferase (irreversible) | D-Glucose 1-phosphate + H+ + UTP -> Diphosphate + UDPglucose | cytosol | 2.7.7.9 | WP_073199424.1 or WP_073199474.1 | -
UDPglucose 6-dehydrogenase | H2O + 2 NAD+ + UDPglucose -> 3 H+ + 2 NADH + UDP-D-glucuronate | cytosol | 1.1.1.22 | WP_073199356.1 or WP_073199476.1 | -
Glutamine-fructose-6-phosphate transaminase | D-Fructose 6-phosphate + L-Glutamine -> D-Glucosamine 6-phosphate + L-Glutamate | cytosol | 2.6.1.16 | WP_073202758.1 | -
Phosphoglucosamine mutase | D-Glucosamine 1-phosphate <-> D-Glucosamine 6-phosphate | cytosol | 5.4.2.10 | WP_073202757.1 | -
Glutamate racemase | D-Glutamate <-> L-Glutamate | cytosol | 5.1.1.3 | WP_073201486.1 | -
Mannose-1-phosphate guanylyltransferase (GDP) | GDP + H+ + D-Mannose 1-phosphate -> GDP-D-mannose + Phosphate | cytosol | 2.7.7.22 | - | -
Murein D,D-carboxypeptidase (murein5p3p) (periplasm) | H2O + Two linked disacharide pentapeptide and tripeptide murein units (uncrosslinked, middle of chain) -> D-Alanine + Two linked disacharide tetrapeptide and tripeptide murein units (uncrosslinked, middle of chain) | extracellular space | 3.4.16.4 | WP_073202144.1 or WP_073202155.1 | -
Myo-inositol 1-phosphatase | H2O + 1D-myo-Inositol 1-phosphate -> Myo-Inositol + Phosphate | cytosol | 3.1.3.25 | WP_073200594.1 | -
Undecaprenyl-diphosphatase | H2O + Undecaprenyl diphosphate -> H+ + Phosphate + Undecaprenyl phosphate | cytosol | - | WP_073198665.1 | -
Undecaprenol-phosphate galactosephosphotransferase | 2 H+ + Undecaprenyl phosphate + UDPgalactose -> UMP + Undecaprenyl diphosphate galactose | cytosol | - | - | -